Organism: Maribacter hydrothermalis. Proteins placed by automatic annotation (unreviewed entries).

Member: molybdopterin molybdotransferase (EC 2.10.1.1). Genes: A9200_11470 (A0A1B7YXH0), A9200_13705 (A0A1B7ZDT0)
  adenylyl-molybdopterin + molybdate = Mo-molybdopterin + AMP + H(+) [RHEA:35047]
Member: GTP 3',8-cyclase (EC 4.1.99.22). Genes: A9200_11445 (A0A1B7YXG3)
  GTP + AH2 + S-adenosyl-L-methionine = (8S)-3',8-cyclo-7,8-dihydroguanosine 5'-triphosphate + 5'-deoxyadenosine + L-methionine + A + H(+) [RHEA:49576]
Member: cyclic pyranopterin monophosphate synthase (EC 4.6.1.17). Genes: A9200_13725 (A0A1B7ZDD9)
  (8S)-3',8-cyclo-7,8-dihydroguanosine 5'-triphosphate = cyclic pyranopterin phosphate + diphosphate [RHEA:49580]
Other members. Genes: A9200_11450 (A0A1B7YXG8)

Pathway: molybdopterin biosynthesis (cofactor biosynthesis) in Maribacter hydrothermalis.
